Pathway: RNA degradation - Marinobacter sp. JH2
KEGG pathway marj03018
Organism: Marinobacter sp. JH2 (Prokaryotes > Bacteria > other Gammaproteobacteria > Marinobacter)
The steps and any description are KEGG's general ones. This genome's genes are matched to them by orthology.
Class: Genetic Information Processing > Folding, sorting and degradation

Genes
rppH (MARI_22430): RNA pyrophosphohydrolase [K08311; EC 3.6.1.-]
rne (MARI_15380): ribonuclease E [K08300; EC 3.1.26.12]
rhlB (MARI_14650): ATP-dependent RNA helicase RhlB [K03732; EC 5.6.2.7]
eno (MARI_07060): enolase [K01689; EC 4.2.1.11]
pnp (MARI_33280): polyribonucleotide nucleotidyltransferase [K00962; EC 2.7.7.8]
rhlE (MARI_28570): ATP-dependent RNA helicase RhlE [K11927; EC 5.6.2.7]
rnr_1 (MARI_20780): ribonuclease R [K12573; EC 3.1.13.1]
rnr_2 (MARI_28870): ribonuclease R [K12573; EC 3.1.13.1]
deaD (MARI_21210): ATP-dependent RNA helicase DeaD [K05592; EC 5.6.2.7]
recQ (MARI_10930): ATP-dependent DNA helicase RecQ [K03654; EC 5.6.2.4]
rho (MARI_24570): transcription termination factor Rho [K03628]
dnaK (MARI_33090): chaperone protein DnaK [K04043]
groL (MARI_17030): 60 kDa chaperonin [K04077; EC 5.6.1.7]
hfq (MARI_03320): RNA-binding protein Hfq [K03666]
ppk (MARI_30710): polyphosphate kinase [K00937; EC 2.7.4.1]
pcnB (MARI_23650): poly(A) polymerase I [K00970; EC 2.7.7.19]
